Type V secretion system in Solidesulfovibrio magneticus RS-1

Genome GCF_000010665.1 (Thermodesulfobacteriota); 2 of 4 orthologous groups present.

- TamB, Autotransporter translocation and assembly protein TamB (COG2911): DMR_RS16815 (WP_015862188.1, 1488 aa)
- EstA, Secreted esterase EstA, contains T5SS autotransporter beta-barrel domain (COG5571): DMR_RS14280 (WP_015861626.1, 642 aa), DMR_RS14365 (WP_043600735.1, 649 aa)
Not found in this genome: FhaC (COG2831), Hia (COG5295)
